Organism: Monilinia fructicola. Proteins placed by automatic annotation (unreviewed entries).

Sub-pathway: CTP from UDP
Step 2 of 2: CTP synthase (glutamine hydrolyzing) (EC 6.3.4.2). Genes: EYC84_001960 (A0A5M9JTS7)
  UTP + L-glutamine + ATP + H2O = CTP + L-glutamate + ADP + phosphate + 2 H(+) [RHEA:26426]

Pathway: CTP biosynthesis via de novo pathway (pyrimidine metabolism) in Monilinia fructicola.
